EMBL GEMs Thermomonospora chromogena DSM 43794: Glycerolipid metabolism
Organism: Thermomonospora chromogena DSM 43794
3 reactions and 5 genes.
The model file names no subsystems; reactions are grouped by the subsystem or pathway that their identifiers have in BiGG, VMH, KEGG or MetaCyc, so a group may be only a fragment of its pathway.

1. Alcohol dehydrogenase  glycerol  NADP (ALCD19y), EC 1.1.1.72
   D-Glyceraldehyde + H+ + Nicotinamide adenine dinucleotide phosphate - reduced -> Glycerol + Nicotinamide adenine dinucleotide phosphate  (cytosol)
   Genes: WP_093257581.1 or WP_093258656.1 or WP_093261535.1

2. Dihydroxyacetone kinase (DHAK), EC 2.7.1.29
   ATP + Dihydroxyacetone -> ADP + Dihydroxyacetone phosphate + H+  (cytosol)
   Genes: WP_093260605.1

3. D-Glyceraldehyde dehydrogenase (GLYALDDr), EC 1.2.1.3
   D-Glyceraldehyde + H2O + Nicotinamide adenine dinucleotide -> (R)-Glycerate + 2 H+ + Nicotinamide adenine dinucleotide - reduced  (cytosol)
   Genes: WP_093258884.1

Genes: WP_093257581.1, WP_093258656.1, WP_093261535.1, WP_093260605.1, WP_093258884.1